L-lysine degradation via saccharopine pathway in Pedobacter ginsenosidimutans

Class: Amino-acid degradation. Proteins placed by automatic annotation (unreviewed entries).

Sub-pathway: glutaryl-CoA from L-lysine
Step 6 of 6: dihydrolipoyllysine-residue succinyltransferase (EC 2.3.1.61). Genes: ASU31_15005 (A0A0T5VNA5)
  N(6)-[(R)-dihydrolipoyl]-L-lysyl-[protein] + succinyl-CoA = N(6)-[(R)-S(8)-succinyldihydrolipoyl]-L-lysyl-[protein] + CoA [RHEA:15213]
